MapMan bin: RNA processing > pre-mRNA splicing > U2-type-intron-specific major spliceosome > U2 small nuclear ribonucleoprotein particle (snRNP) > splicing factor 3B complex > component SF3B5
Species: Lupinus albus
Database: MapMan bin assignment (PLAZA 5.0)
Identifier: 16.2.1.2.4.5
Parent bin: RNA processing > pre-mRNA splicing > U2-type-intron-specific major spliceosome > U2 small nuclear ribonucleoprotein particle (snRNP) > splicing factor 3B complex

Genes assigned to this bin (1):
- Lalb_Chr02g0158811
